Riboflavin biosynthesis in Pelagibacterium luteolum

Class: Cofactor biosynthesis. Proteins placed by automatic annotation (unreviewed entries).

Sub-pathway: 2-hydroxy-3-oxobutyl phosphate from D-ribulose 5-phosphate
Step 1 of 1: 3,4-dihydroxy-2-butanone-4-phosphate synthase (EC 4.1.99.12). Genes: ribB (SAMN04487974_102355, A0A1G7TUT0)
  D-ribulose 5-phosphate = (2S)-2-hydroxy-3-oxobutyl phosphate + formate + H(+) [RHEA:18457]

Sub-pathway: 5-amino-6-(D-ribitylamino)uracil from GTP
Step 2 of 4: diaminohydroxyphosphoribosylaminopyrimidine deaminase (EC 3.5.4.26); 5-amino-6-(5-phosphoribosylamino)uracil reductase (EC 1.1.1.193). Genes: SAMN04487974_106133 (A0A1G7WFV8)
  2,5-diamino-6-hydroxy-4-(5-phosphoribosylamino)-pyrimidine + H2O + H(+) = 5-amino-6-(5-phospho-D-ribosylamino)uracil + NH4(+) [RHEA:21868]
  5-amino-6-(5-phospho-D-ribitylamino)uracil + NADP(+) = 5-amino-6-(5-phospho-D-ribosylamino)uracil + NADPH + H(+) [RHEA:17845]

Sub-pathway: riboflavin from 2-hydroxy-3-oxobutyl phosphate and 5-amino-6-(D-ribitylamino)uracil
Step 1 of 2: 6,7-dimethyl-8-ribityllumazine synthase (EC 2.5.1.78). Genes: ribH (SAMN04487974_106131, A0A1G7WG02)
  (2S)-2-hydroxy-3-oxobutyl phosphate + 5-amino-6-(D-ribitylamino)uracil = 6,7-dimethyl-8-(1-D-ribityl)lumazine + phosphate + 2 H2O + H(+) [RHEA:26152]
